methylglyoxal degradation VIII

Organism: Solanum pennellii
Source: SpennelliiCyc enzyme list, placed on PMN pathways by enzyme name (computationally predicted pathway/genome database)

Steps:
1. methylglyoxal + glutathione => (R)-S-lactoylglutathione (EC 4.4.1.5; GLYOXI-RXN)
   enzyme: glyoxalase I, encoded by Sopen02g025340, Sopen02g026030, Sopen02g029120, Sopen08g020830, Sopen09g031000, Sopen11g027750, Sopen12g003270
2. (R)-S-lactoylglutathione + H2O => H+ + glutathione + (R)-lactate (EC 3.1.2.6; GLYOXII-RXN)
   enzyme: Hydroxyacylglutathione hydrolase, encoded by Sopen05g004860, Sopen06g014700, Sopen06g018370
3. (R)-lactate + 2 oxidized c-type cytochrome => pyruvate + 2 reduced c-type cytochrome + 2 H+ (EC 1.1.2.4; D-LACTATE-DEHYDROGENASE-CYTOCHROME-RXN)
   enzyme: lactate dehydrogenase, encoded by Sopen11g020840, Sopen06g017800

Genes (12): Sopen02g025340, Sopen02g026030, Sopen02g029120, Sopen08g020830, Sopen09g031000, Sopen11g027750, Sopen12g003270, Sopen05g004860, Sopen06g014700, Sopen06g018370, Sopen11g020840, Sopen06g017800

Identifier: PWY-5386-1
Synonyms: glyoxalase pathway; methylglyoxal catabolism
Pathway class: Aldehyde Degradation; Methylglyoxal Detoxification
Evidence in the reference record: computational, experimental
References: PMID 8824231, 9261170

Summary (from the reference record of this pathway):
Methylglyoxal is toxic compound that is formed as a by-product of glycolysis from triose phosphates through the action of triose-phosphate isomerase. One route by which methylglyoxal can be catabolized is a glyoxalase system in which methylglyoxal is condensed with glutathione to give S-D-lactoylglutathione by the action of glyoxalase I (GLO1) [PMID 8824231], and the glutathione thiolester is then hydrolyzed to lactic acid and glutathione by glyoxalase II (GLO2 and GLO4) [PMID 9261170]. The GLO2 gene is expressed on both glucose and glycerol and the active Glo2p protein is localized in the cytoplasm. The GLO4 gene is only active on glycerol and the active Glo4p is localized in the mitochondrial matrix [PMID 9261170]. Deletion of either GLO1 or GLO2 and GLO4 results in increased sensitivity to exogenous methylglyoxal [PMID 8824231][PMID 9261170].
